Organism: Lichenicola cladoniae. Proteins placed by automatic annotation (unreviewed entries).

Sub-pathway: L-serine from 3-phospho-D-glycerate
Step 1 of 3: phosphoglycerate dehydrogenase (EC 1.1.1.95); 2-oxoglutarate reductase (EC 1.1.1.399). Genes: serA (HN018_04780, A0A6M8HM33), serA (HN018_22995, A0A6M8HXJ9)
  (2R)-3-phosphoglycerate + NAD(+) = 3-phosphooxypyruvate + NADH + H(+) [RHEA:12641]
  (R)-2-hydroxyglutarate + NAD(+) = 2-oxoglutarate + NADH + H(+) [RHEA:49612]
Step 2 of 3: phosphoserine transaminase (EC 2.6.1.52). Genes: HN018_12790 (A0A6M8HQS7)
  O-phospho-L-serine + 2-oxoglutarate = 3-phosphooxypyruvate + L-glutamate [RHEA:14329]
Step 3 of 3: phosphoserine phosphatase (EC 3.1.3.3). Genes: serB (HN018_18500, A0A6M8HTB3)
  O-phospho-D-serine + H2O = D-serine + phosphate [RHEA:24873]
  O-phospho-L-serine + H2O = L-serine + phosphate [RHEA:21208]

Pathway: L-serine biosynthesis (amino-acid biosynthesis) in Lichenicola cladoniae.
